Beta-alanine biosynthesis III

Organism: Camelina sativa
Source: Plant Reactome R-CST-1119297; GO: beta-alanine biosynthetic process (GO:0019483)

Inferred computationally, by protein orthology, from the curated rice pathway; names of forms and residue numbers follow that pathway's proteins.

Part of: Amino acid biosynthesis

Steps, following the curated links (steps without a link are placed after those that make their inputs):

Step 1. Conversion of uracil to dihydrouracil
NADPH + Ura -> 5,6-Dihydrouracil + NADP+
Compartment: plastid stroma
Catalyst: Homologues of dihydropyrimidine dehydrogenase, dihydropyrimidine dehydrogenase (NADP+) activity (EC 1.3.1.2)
Where:
  Ura = uracil
  Homologues of dihydropyrimidine dehydrogenase = any of LOC104765626, LOC104746129, LOC104782634

Step 2. Conversion of dihydrouracil to ureidopropionate
H2O + 5,6-Dihydrouracil -> UPROP
Compartment: cytosol
Catalyst: Homologues of dihydropyrimidinase, dihydropyrimidinase activity (EC 3.5.2.2)
Where:
  UPROP = N-carbamoyl-beta-alaninate
  Homologues of dihydropyrimidinase = any of LOC104769457, LOC104735233, LOC104705491
Leads to: step 3

Step 3. Formation of Beta-alanine from ureidopropionate
H2O + UPROP -> NH3 + CO2 + b-Ala
Compartment: cytosol
Catalyst: Homologues of Beta-ureidopropionase, beta-ureidopropionase activity (EC 3.5.1.6)
Where:
  b-Ala = beta-alanine zwitterion
  Homologues of Beta-ureidopropionase = any of LOC104742408, LOC104762594, LOC104727068

Genes (9): LOC104705491, LOC104727068, LOC104735233, LOC104742408, LOC104746129, LOC104762594, LOC104765626, LOC104769457, LOC104782634